Citrobacter braakii RHB16-E2-C02

Carbohydrate-active enzymes of this genome, by CAZy family (locus or protein name [GenBank protein]).
Taxonomy ID: 57706
Lineage: cellular organisms; Bacteria; Pseudomonadati; Pseudomonadota; Gammaproteobacteria; Enterobacterales; Enterobacteriaceae; Citrobacter; Citrobacter freundii complex
Glycoside Hydrolases (GH) in 64 proteins; GlycosylTransferases (GT) in 45 proteins; Carbohydrate Esterases (CE) in 5 proteins; Carbohydrate-Binding Modules (CBM) in 9 proteins

GH1 (4): NFJ84_06405 [WFW83869.1]; NFJ84_05015 [WFW83614.1]; NFJ84_00215 [WFW82713.1]; NFJ84_04055 (BglA) [WFW83436.1]
GH2 (2): NFJ84_18750 [WFW81681.1]; NFJ84_03035 (EbgA) [WFW83240.1]
GH3 (2): NFJ84_14630 (NagZ) [WFW80906.1]; NFJ84_08090 (BglX) [WFW84183.1]
GH4 (5): NFJ84_13500 [WFW80710.1]; NFJ84_21365 [WFW82178.1]; NFJ84_00070 [WFW82684.1]; NFJ84_22000 (MelA) [WFW82292.1]; NFJ84_16565 [WFW81273.1]
GH5 (1): NFJ84_21475 [WFW82200.1]
GH13 (5): NFJ84_21265 (TreC) [WFW82158.1]; NFJ84_00755 (MalS) [WFW82813.1]; NFJ84_03015 [WFW83236.1]; NFJ84_09125 (AmyA) [WFW84375.1]; NFJ84_11095 [WFW84735.1]
GH18 (3): NFJ84_13705 [WFW80747.1]; NFJ84_24130 [WFW82660.1]; NFJ84_20430 [WFW82000.1]
GH23 (4): NFJ84_03745 (MltC) [WFW83375.1]; NFJ84_06090 (MltF) [WFW83807.1]; NFJ84_20570 (SltY) [WFW82027.1]; NFJ84_09895 (EmtA) [WFW84520.1]
GH23+CBM50+CBM50 (1): NFJ84_19460 (MltD) [WFW81818.1]
GH24 (5): NFJ84_15885 [WFW81140.1]; NFJ84_05650 [WFW83733.1]; NFJ84_14300 [WFW80852.1]; NFJ84_10665 [WFW84986.1]; NFJ84_01005 [WFW82861.1]
GH31 (3): NFJ84_00370 (YicI) [WFW82740.1]; NFJ84_20440 [WFW82002.1]; NFJ84_23375 [WFW82536.1]
GH36 (1): NFJ84_19885 [WFW81895.1]
GH37 (2): NFJ84_01020 [WFW82864.1]; NFJ84_09910 [WFW84523.1]
GH38 (2): NFJ84_23175 [WFW82497.1]; NFJ84_16800 (MngB) [WFW81312.1]
GH43 (1): NFJ84_19945 [WFW81906.1]
GH43+CBM91 (1): NFJ84_12540 [WFW80539.1]
GH65 (1): NFJ84_11130 [WFW84742.1]
GH73 (1): NFJ84_14805 (FlgJ) [WFW80937.1]
GH77 (1): NFJ84_01460 (MalQ) [WFW82948.1]
GH78 (1): NFJ84_09475 [WFW84439.1]
GH88 (1): NFJ84_03360 [WFW83302.1]
GH102 (1): NFJ84_04445 (MltA) [WFW83506.1]
GH103 (1): NFJ84_05090 (MltB) [WFW83628.1]
GH104 (1): NFJ84_13225 [WFW80664.1]
GH105 (1): NFJ84_09500 [WFW84443.1]
GH130 (1): NFJ84_03020 [WFW83237.1]
GH154 (1): NFJ84_03350 [WFW83300.1]
GH186 (2): NFJ84_14960 (MdoG) [WFW85040.1]; NFJ84_11405 [WFW84795.1]
GHnc (3): NFJ84_00760 [WFW82814.1]; NFJ84_00120 [WFW82694.1]; NFJ84_14730 (YceG) [WFW80922.1]
GT2 (10): NFJ84_05395 [WFW83684.1]; NFJ84_09840 [WFW84510.1]; NFJ84_19245 [WFW81777.1]; NFJ84_14955 (MdoH) [WFW80965.1]; NFJ84_08450 (WcaE) [WFW84252.1]; NFJ84_00595 [WFW85103.1]; NFJ84_08430 (WcaA) [WFW84248.1]; NFJ84_07480 (ArnC) [WFW84066.1]; NFJ84_04200 (PgaC) [WFW83461.1]; NFJ84_08585 [WFW84277.1]
GT2+GT25 (1): NFJ84_19240 [WFW81776.1]
GT4 (7): NFJ84_00530 [WFW82771.1]; NFJ84_00550 [WFW82775.1]; NFJ84_04155 (TviE) [WFW84939.1]; NFJ84_08505 (WcaL) [WFW84262.1]; NFJ84_05400 [WFW83685.1]; NFJ84_05405 [WFW83686.1]; NFJ84_08475 (WcaI) [WFW84257.1]
GT5 (1): NFJ84_01420 (GlgA) [WFW82941.1]
GT8 (2): NFJ84_00545 [WFW82774.1]; NFJ84_00540 (WaaO) [WFW82773.1]
GT9 (3): NFJ84_00525 (RfaQ) [WFW82770.1]; NFJ84_00560 (RfaC) [WFW82776.1]; NFJ84_00565 (RfaF) [WFW82777.1]
GT11 (1): NFJ84_08555 [WFW84271.1]
GT19 (1): NFJ84_19610 (LpxB) [WFW81842.1]
GT20 (1): NFJ84_09370 (OtsA) [WFW84419.1]
GT26 (1): NFJ84_23760 (RffM) [WFW82596.1]
GT28 (1): NFJ84_20045 (MurG) [WFW81926.1]
GT30 (1): NFJ84_00520 (WaaA) [WFW82769.1]
GT35 (2): NFJ84_01455 (MalP) [WFW82947.1]; NFJ84_01425 (GlgP) [WFW82942.1]
GT51 (4): NFJ84_19770 (MrcB) [WFW81873.1]; NFJ84_01560 (MrcA) [WFW82968.1]; NFJ84_06300 (PbpC) [WFW83848.1]; NFJ84_02415 (MtgA) [WFW83124.1]
GT56 (1): NFJ84_23770 [WFW82598.1]
GT83 (1): NFJ84_07465 (ArnT) [WFW84063.1]
GT84+GH189+GH94 (1): NFJ84_14490 [WFW80884.1]
GT119 (2): NFJ84_17235 (MrdB) [WFW81389.1]; NFJ84_20050 (FtsW) [WFW81927.1]
GT120 (1): NFJ84_23765 (WzyE) [WFW82597.1]
GT121 (1): NFJ84_00555 (RfaL) [WFW85102.1]
GTnc (1): NFJ84_08440 (WcaC) [WFW84250.1]
CE4+GH153 (1): NFJ84_04195 (PgaB) [WFW83460.1]
CE8 (1): NFJ84_16435 [WFW81248.1]
CE9 (2): NFJ84_06850 [WFW83949.1]; NFJ84_17065 (NagA) [WFW81362.1]
CE11 (1): NFJ84_20015 (LpxC) [WFW81920.1]
CBM34+GH13 (1): NFJ84_18465 (MalZ) [WFW81629.1]
CBM48+GH13 (2): NFJ84_01405 (GlgB) [WFW82938.1]; NFJ84_01410 (GlgX) [WFW82939.1]
CBM50 (4): NFJ84_04125 (ActS) [WFW83449.1]; NFJ84_05275 (LysM) [WFW83660.1]; NFJ84_04825 (NlpD) [WFW83577.1]; NFJ84_14070 (MepM) [WFW80814.1]